A KEGG organism pathway
Organism: Shewanella oneidensis (Prokaryotes > Bacteria > other Gammaproteobacteria > Shewanella)
Genes are placed on KEGG's reference pathway by orthology. The organism may not use every step.

Genes
  recJ (SO_0952): 5'-3' ssDNA exonuclease RecJ [K07462; EC 3.1.-.-]
  ssb (SO_4028): single-strand binding protein Ssb [K03111]
  recF (SO_0010): DNA replication and repair protein RecF [K03629]
  recO (SO_1350): DNA repair protein RecO [K03584]
  recR (SO_2015): recombination protein RecR [K06187]
  recA (SO_3430): recombinase A RecA [K03553]
  polA (SO_4669): DNA polymerase I PolA [K02335; EC 2.7.7.7]
  ruvA (SO_2430): Holliday junction DNA helicase RuvA [K03550]
  ruvB (SO_2429): Holliday junction DNA helicase RuvB [K03551; EC 5.6.2.4]
  ruvC (SO_2431): crossover junction endodeoxyribonuclease RuvC [K01159; EC 3.1.21.10]
  recG (SO_4364): ATP-dependent DNA helicase RecG [K03655; EC 5.6.2.4]
  recB (SO_2148): exodeoxyribonuclease V beta subunit RecB [K03582; EC 3.1.11.5]
  recC (SO_2149): exodeoxyribonuclease V gamma subunit RecC [K03583; EC 3.1.11.5]
  recD (SO_2147): exodeoxyribonuclease V alpha subunit RecD [K03581; EC 3.1.11.5]
  dnaE (SO_1644): DNA polymerase III alpha subunit DnaE [K02337; EC 2.7.7.7]
  dnaN (SO_0009): DNA polymerase III beta subunit DnaN [K02338; EC 2.7.7.7]
  dnaX (SO_2013): DNA polymerase III gamma and tau subunits DnaX [K02343; EC 2.7.7.7]
  holA (SO_1172): DNA polymerase III delta subunit HolA [K02340; EC 2.7.7.7]
  holB (SO_2612): DNA polymerase III delta' subunit HolB [K02341; EC 2.7.7.7]
  SO_2245: exonuclease family protein [K02342; EC 2.7.7.7]
  dnaQ (SO_2559): DNA polymerase III epsilon subunit DnaQ [K02342; EC 2.7.7.7]
  SO_2855: exonuclease [K02342; EC 2.7.7.7]
  holC (SO_3423): DNA polymerase III chi subunit HolC [K02339; EC 2.7.7.7]
  priA (SO_4122): primosomal replication protein N' PriA [K04066; EC 5.6.2.4]
  priB (SO_3929): primosomal replication protein N PriB [K02686]
  SO_1817: primosomal replication protein N'-like protein [K04067]

Name of this pathway: Homologous recombination - Shewanella oneidensis
KEGG pathway son03440
Class: Genetic Information Processing > Replication and repair
